Oxidative Phosphorylation in Desulfurella acetivorans A63
Subsystem of EMBL GEMs Desulfurella acetivorans A63, a genome-scale metabolic model of Desulfurella acetivorans A63. It holds 10 reactions and 5 genes.
The model file names no subsystems; reactions are grouped by the subsystem or pathway that their identifiers have in BiGG, VMH, KEGG or MetaCyc, so a group may be only a fragment of its pathway.

1. NADH dehydrogenase (ubiquinone-8 )
   H+ + Nicotinamide adenine dinucleotide - reduced + Ubiquinone-8 => Nicotinamide adenine dinucleotide + Ubiquinol-8  (cytosol)
   Genes: WP_025392013.1

2. Nitrate reductase (Ubiquinol-8) (periplasm)
   2 H+ [cytosol] + Nitrate [cytosol] + Ubiquinol-8 [cytosol] => H2O [cytosol] + Nitrite [cytosol] + Ubiquinone-8 [cytosol] + 2 H+ [periplasm]

3. Nitrite Reductase (NADH), EC 1.7.1.4
   5 H+ + 3 Nicotinamide adenine dinucleotide - reduced + Nitrite => 2 H2O + 3 Nicotinamide adenine dinucleotide + Ammonium  (cytosol)
   Genes: WP_025392441.1

4. Thioredoxin reductase (NADPH), EC 1.8.1.9
   H+ + Nicotinamide adenine dinucleotide phosphate - reduced + Oxidized thioredoxin => Nicotinamide adenine dinucleotide phosphate + Reduced thioredoxin  (cytosol)
   Genes: WP_025391584.1

5. NADH dehydrogenase (menaquinone-8 & 0 protons)
   H+ + Menaquinone 8 + Nicotinamide adenine dinucleotide - reduced => Menaquinol 8 + Nicotinamide adenine dinucleotide  (cytosol)
   Genes: WP_025392013.1

6. Trithionate Reductase
   Menaquinol 8 [cytosol] + Trithionate [periplasm] => 4 H+ [cytosol] + Menaquinone 8 [cytosol] + Sulfite [periplasm] + Thiosulfate [periplasm]

7. NADPH Quinone Reductase (Menaquinone-8)
   H+ + Menaquinone 8 + Nicotinamide adenine dinucleotide phosphate - reduced => Menaquinol 8 + Nicotinamide adenine dinucleotide phosphate  (cytosol)
   Genes: WP_025391351.1 and WP_025392439.1

8. Thiosulfate Dehydrogenase Demethylmenaquinol 8  periplasm
   2-Demethylmenaquinol 8 [cytosol] + 2 H+ [periplasm] + Thiosulfate [periplasm] => 2-Demethylmenaquinone 8 [cytosol] + 2 H+ [cytosol] + Hydrogen sulfide [periplasm] + Sulfite [periplasm]

9. NADH dehydrogenase (demethylmenaquinone-8 & 0 protons)
   2-Demethylmenaquinone 8 + H+ + Nicotinamide adenine dinucleotide - reduced => 2-Demethylmenaquinol 8 + Nicotinamide adenine dinucleotide  (cytosol)
   Genes: WP_025392013.1

10. Tetrathionate Dehydrogenase Demethylmenaquinol 8 periplasm
   2-Demethylmenaquinol 8 [cytosol] + Tetrathionate [periplasm] => 2-Demethylmenaquinone 8 [cytosol] + 2 H+ [periplasm] + 2 Thiosulfate [periplasm]